AGORA2 Arthrobacter castelli DSM 16402: Beta-alanine metabolism
Organism: Arthrobacter castelli DSM 16402
4 reactions and 11 genes.

1. Aminobutyraldehyde Dehydrogenase, EC 1.2.1.-, 1.2.1.19, 1.2.1.3
   4-Aminobutanal + H2O + NAD+ → 4-Aminobutanoate + 2 H+ + NADH  (cytosol)
   Genes: (g.207043.CDS.1718 or g.207043.CDS.1788 or g.207043.CDS.2641 or g.207043.CDS.816 or g.207043.CDS.3347 or g.207043.CDS.3203 or g.207043.CDS.3157) or (g.207043.CDS.154 or g.207043.CDS.532) or g.207043.CDS.3156
   Rhea 19108; KEGG R02549; MetaNetX MNXR95191

2. 4-Aminobutyraldehyde:nad[c]+ oxidoreductase, EC 1.2.1.3
   4-Aminobutanal + H2O + NADP+ ⇌ 4-Aminobutanoate + 2 H+ + NADPH  (cytosol)
   Genes: g.207043.CDS.3203 or g.207043.CDS.3157 or g.207043.CDS.1718 or g.207043.CDS.3347 or g.207043.CDS.2641 or g.207043.CDS.816 or g.207043.CDS.1788
   MetaNetX MNXR14923

3. Aspartate 1-Decarboxylase, EC 4.1.1.11, 4.1.1.15
   L-aspartate + H+ → beta-alanine + CO2  (cytosol)
   Genes: g.207043.CDS.1995
   Rhea 19500; KEGG R00489; MetaNetX MNXR96077

4. Beta-Aminopropion Aldehyde:NAD+ Oxidoreductase
   beta-Aminopropion aldehyde + H2O + NAD+ → beta-alanine + 2 H+ + NADH  (cytosol)
   Genes: g.207043.CDS.3203 or g.207043.CDS.3157 or g.207043.CDS.3347 or g.207043.CDS.2641 or g.207043.CDS.816 or g.207043.CDS.1788 or g.207043.CDS.1718
   MetaNetX MNXR95891